Protein sumoylation in Chloroceryle aenea

Class: Protein modification. Proteins placed by automatic annotation (unreviewed entries).

Other members. Genes: Pias3 (CHLAEN_R08030, A0A7K9TMI8), Pias4 (CHLAEN_R10687, A0A7K9TNM8), Nsmce2 (CHLAEN_R00775, A0A7K9TXY9), Pias1_1 (CHLAEN_R03634, A0A7K9UKI2)
